MapMan bin: Clade-specific metabolism > Brassicaceae > glucosinolate biosynthesis > benzenic and indolic core structure > glutathione S-transferase
Species: Cardamine hirsuta
Database: MapMan bin assignment (PLAZA 5.0)
Identifier: 30.1.1.6.4
Parent bin: Clade-specific metabolism > Brassicaceae > glucosinolate biosynthesis > benzenic and indolic core structure

Genes assigned to this bin (1):
- CARHR124350
